Organism: Paenibacillus vortex V453. Proteins placed by automatic annotation (unreviewed entries).

Sub-pathway: IMP from hypoxanthine
Step 1 of 1: hypoxanthine phosphoribosyltransferase (EC 2.4.2.8). Genes: PVOR_02421 (A0A2R9T1M0)
  IMP + diphosphate = hypoxanthine + 5-phospho-alpha-D-ribose 1-diphosphate [RHEA:17973]
  GMP + diphosphate = guanine + 5-phospho-alpha-D-ribose 1-diphosphate [RHEA:25424]

Pathway: IMP biosynthesis via salvage pathway (purine metabolism) in Paenibacillus vortex V453.
